One subsystem of Aeromonas_bestiarum_S25_bc25__testmultiplegenomes_RAST_fbamodel_SEED_model (TheMEMOLab/SalmonMicrobialGenomeAtlas_SMGA), a genome-scale metabolic model of Aeromonas bestiarum: 7 reactions and 7 genes.
The model file names no subsystems; reactions are grouped by the subsystem or pathway that their identifiers have in BiGG, VMH, KEGG or MetaCyc, so a group may be only a fragment of its pathway.

1. Hydrogen Coenzyme F420 oxidoreductase, EC 1.12.98.1
   Coenzyme F420 + H2 ⇌ Reduced coenzyme F420  (cytosol_0)
   Genes: Aeromonas_bestiarum_S25_bc25__testmultiplegenomes.RAST.CDS.3387

2. ATP:D-fructose-6-phosphate 1-phosphotransferase, EC 2.7.1.11
   ATP + D-fructose-6-phosphate → ADP + H+ + D-fructose-1,6-bisphosphate  (cytosol_0)
   Genes: Aeromonas_bestiarum_S25_bc25__testmultiplegenomes.RAST.CDS.2401

3. D-Fructose-1,6-bisphosphate 1-phosphohydrolase, EC 3.1.3.11
   H2O + D-fructose-1,6-bisphosphate → Phosphate + D-fructose-6-phosphate  (cytosol_0)
   Genes: Aeromonas_bestiarum_S25_bc25__testmultiplegenomes.RAST.CDS.2784 or Aeromonas_bestiarum_S25_bc25__testmultiplegenomes.RAST.CDS.4466

4. D fructose 1 6 bisphosphate D glyceraldehyde 3 phosphate lyase glycerone phosphate forming, EC 4.1.2.13
   D-fructose-1,6-bisphosphate ⇌ Glycerone-phosphate + Glyceraldehyde3-phosphate  (cytosol_0)
   Genes: Aeromonas_bestiarum_S25_bc25__testmultiplegenomes.RAST.CDS.943

5. S-(hydroxymethyl)glutathione dehydrogenase, EC 1.-.-.-, 1.1.1.284
   NAD + S-(Hydroxymethyl)glutathione ⇌ NADH + H+ + S-Formylglutathione  (cytosol_0)
   Genes: Aeromonas_bestiarum_S25_bc25__testmultiplegenomes.RAST.CDS.4725

6. S-Formylglutathione hydrolase, EC 3.1.2.12
   H2O + S-Formylglutathione ⇌ GSH + Formate + H+  (cytosol_0)
   Genes: Aeromonas_bestiarum_S25_bc25__testmultiplegenomes.RAST.CDS.4726

7. S-(hydroxymethyl)glutathione synthase, EC 4.4.1.22
   GSH + Formaldehyde ⇌ S-(Hydroxymethyl)glutathione  (cytosol_0)
   Genes: unknown gene

Subsystem: Methane metabolism